Galactose metabolism - Fusarium verticillioides
KEGG pathway fvr00052
Organism: Fusarium verticillioides (Eukaryotes > Fungi > Ascomycetes > Sordariomycetes)
Projected from a reference pathway through KEGG orthologs, so not all of it need apply to this organism.
Class: Metabolism > Carbohydrate metabolism

## Galactose degradation, Leloir pathway, galactose => alpha-D-glucose-1P (module M00632, complete in this genome)
1) D-Galactose <=> alpha-D-Galactose (R10619, EC 5.1.3.3). Catalysed by aldose 1-epimerase: FVEG_04693, FVEG_07688.
2) alpha-D-Galactose => alpha-D-Galactose 1-phosphate. ATP + alpha-D-Galactose <=> ADP + alpha-D-Galactose 1-phosphate (R01092, EC 2.7.1.6). Catalysed by galactokinase: FVEG_10271.
3) alpha-D-Galactose 1-phosphate + UDP-glucose <=> UDP-alpha-D-galactose + D-Glucose 1-phosphate. UDP-glucose + alpha-D-Galactose 1-phosphate <=> D-Glucose 1-phosphate + UDP-alpha-D-galactose (R00955, EC 2.7.7.12). Catalysed by UDPglucose--hexose-1-phosphate uridylyltransferase: FVEG_06816.
4) UDP-alpha-D-galactose <=> UDP-glucose. UDP-glucose <=> UDP-alpha-D-galactose (R00291, EC 5.1.3.2). Catalysed by UDP-glucose 4-epimerase: FVEG_05667, FVEG_06791.

## Further reactions
* UDP-alpha-D-galactose <=> UDP-alpha-D-galactofuranose (R00505, EC 5.4.99.9). Catalysed by UDP-galactopyranose mutase: FVEG_04626, FVEG_11136.
* D-Galactonate => 2-Dehydro-3-deoxy-D-galactonate. D-Galactonate <=> 2-Dehydro-3-deoxy-D-galactonate + H2O (R03033, EC 4.2.1.6). Catalysed by galactonate dehydratase: FVEG_10086.
* D-Tagatose 6-phosphate <=> D-Tagatose 1,6-bisphosphate. D-Tagatose 6-phosphate + ATP <=> D-Tagatose 1,6-bisphosphate + ADP (R03236, EC 2.7.1.11). Catalysed by 6-phosphofructokinase 1: FVEG_04007.
* D-Tagatose 6-phosphate <=> D-Tagatose 1,6-bisphosphate. CTP + D-Tagatose 6-phosphate <=> CDP + D-Tagatose 1,6-bisphosphate (R03237, EC 2.7.1.11). Catalysed by 6-phosphofructokinase 1: FVEG_04007.
* D-Tagatose 6-phosphate <=> D-Tagatose 1,6-bisphosphate. UTP + D-Tagatose 6-phosphate <=> UDP + D-Tagatose 1,6-bisphosphate (R03238, EC 2.7.1.11). Catalysed by 6-phosphofructokinase 1: FVEG_04007.
* D-Tagatose 6-phosphate <=> D-Tagatose 1,6-bisphosphate. ITP + D-Tagatose 6-phosphate <=> IDP + D-Tagatose 1,6-bisphosphate (R03239, EC 2.7.1.11). Catalysed by 6-phosphofructokinase 1: FVEG_04007.
* D-Galactose => D-Galactonate. D-Galactose + Oxygen + H2O <=> D-Galactonate + Hydrogen peroxide (R01098, EC 1.1.3.9). Catalysed by galactose oxidase: FVEG_00291, FVEG_06522, FVEG_08555, FVEG_08891.
* Lactose => alpha-D-Glucose + D-Galactose. Lactose + H2O <=> alpha-D-Glucose + D-Galactose (R01678, EC 3.2.1.23). Catalysed by beta-galactosidase: FVEG_00057, FVEG_05780, FVEG_08557.
* alpha-D-Glucose <=> alpha-D-Glucose 6-phosphate. ATP + alpha-D-Glucose <=> ADP + alpha-D-Glucose 6-phosphate (R01786, EC 2.7.1.1). Catalysed by hexokinase: FVEG_00957, FVEG_01889, FVEG_02067, FVEG_05775, FVEG_10632.
* Galactan => D-Galactose. Galactan + H2O <=> D-Galactose + Galactan (R01105, EC 3.2.1.23). Catalysed by beta-galactosidase: FVEG_00057, FVEG_05780, FVEG_08557.
* UDP-alpha-D-galactose => alpha-D-Galactosyl-(1->3)-1D-myo-inositol. UDP-alpha-D-galactose + myo-Inositol <=> UDP + alpha-D-Galactosyl-(1->3)-1D-myo-inositol (R01192, EC 2.4.1.123). Catalysed by inositol 3-alpha-galactosyltransferase: FVEG_08550.
* alpha-D-Galactosyl-(1->3)-1D-myo-inositol <=> D-Galactose + myo-Inositol. alpha-D-Galactosyl-(1->3)-1D-myo-inositol + H2O <=> myo-Inositol + D-Galactose (R01194, EC 3.2.1.22). Catalysed by alpha-galactosidase: FVEG_00004, FVEG_07518, FVEG_07716, FVEG_09872, FVEG_12289, FVEG_13077.
* Raffinose => Sucrose. Raffinose + H2O <=> D-Galactose + Sucrose (R01103, EC 3.2.1.22). Catalysed by alpha-galactosidase: FVEG_00004, FVEG_07518, FVEG_07716, FVEG_09872, FVEG_12289, FVEG_13077.
* Sucrose => D-Glucose + D-Fructose. Sucrose + H2O <=> D-Fructose + D-Glucose (R00801, EC 3.2.1.10, 3.2.1.20, 3.2.1.26). Catalysed by oligo-1,6-glucosidase: FVEG_03279, FVEG_04358, FVEG_06588, FVEG_10013, FVEG_14011; alpha-glucosidase: FVEG_08752, FVEG_13659, FVEG_14136; beta-fructofuranosidase: FVEG_02083, FVEG_07525, FVEG_08584, FVEG_11933, FVEG_12976.
* Raffinose => Melibiose. Raffinose + H2O <=> Melibiose + D-Fructose (R02410, EC 3.2.1.26). Catalysed by beta-fructofuranosidase: FVEG_02083, FVEG_07525, FVEG_08584, FVEG_11933, FVEG_12976.
* Melibiose => D-Galactose + D-Glucose. Melibiose + H2O <=> D-Galactose + D-Glucose (R01101, EC 3.2.1.22). Catalysed by alpha-galactosidase: FVEG_00004, FVEG_07518, FVEG_07716, FVEG_09872, FVEG_12289, FVEG_13077.
* Stachyose => D-Galactose + Raffinose. Stachyose + H2O <=> Raffinose + D-Galactose (R03634, EC 3.2.1.22). Catalysed by alpha-galactosidase: FVEG_00004, FVEG_07518, FVEG_07716, FVEG_09872, FVEG_12289, FVEG_13077.
* Stachyose => D-Gal alpha 1->6D-Gal alpha 1->6D-Glucose. Stachyose + H2O <=> D-Gal alpha 1->6D-Gal alpha 1->6D-Glucose + D-Fructose (R03635, EC 3.2.1.26). Catalysed by beta-fructofuranosidase: FVEG_02083, FVEG_07525, FVEG_08584, FVEG_11933, FVEG_12976.
* D-Gal alpha 1->6D-Gal alpha 1->6D-Glucose => Melibiose + D-Galactose. D-Gal alpha 1->6D-Gal alpha 1->6D-Glucose + H2O <=> D-Galactose + Melibiose (R05549, EC 3.2.1.22). Catalysed by alpha-galactosidase: FVEG_00004, FVEG_07518, FVEG_07716, FVEG_09872, FVEG_12289, FVEG_13077.
* D-Glucose 1-phosphate <=> UDP-glucose. UTP + D-Glucose 1-phosphate <=> Diphosphate + UDP-glucose (R00289, EC 2.7.7.9). Catalysed by UTP--glucose-1-phosphate uridylyltransferase: FVEG_00978.
* D-Glucose 1-phosphate <=> alpha-D-Glucose 6-phosphate (R00959, EC 5.4.2.2). Catalysed by phosphoglucomutase: FVEG_00842.
* 3-beta-D-Galactosyl-sn-glycerol <=> Glycerol + D-Galactose. 3-beta-D-Galactosyl-sn-glycerol + H2O <=> D-Galactose + Glycerol (R01104, EC 3.2.1.22). Catalysed by alpha-galactosidase: FVEG_00004, FVEG_07518, FVEG_07716, FVEG_09872, FVEG_12289, FVEG_13077.
* Epimelibiose <=> D-Mannose + D-Galactose. Epimelibiose + H2O <=> D-Mannose + D-Galactose (R01329, EC 3.2.1.22). Catalysed by alpha-galactosidase: FVEG_00004, FVEG_07518, FVEG_07716, FVEG_09872, FVEG_12289, FVEG_13077.
* Melibiitol <=> D-Sorbitol + D-Galactose. Melibiitol + H2O <=> D-Sorbitol + D-Galactose (R02926, EC 3.2.1.22). Catalysed by alpha-galactosidase: FVEG_00004, FVEG_07518, FVEG_07716, FVEG_09872, FVEG_12289, FVEG_13077.

## Modules complete in this genome
* Galactose degradation, Leloir pathway, galactose => alpha-D-glucose-1P (M00632)
* UDP-Gal biosynthesis, Gal => UDP-Gal (M00554)
* UDP-Galf biosynthesis, UDP-Glc => UDP-Galf (M01004)
